Organism: Tistrella mobilis KA081020-065, genome GCF_000264455.2 (Alphaproteobacteria); 6 of 9 orthologous groups of one pathway present.

- FolE, GTP cyclohydrolase I (COG0302; EC 3.5.4.16): TMO_RS16785 (WP_051045408.1, 211 aa), TMO_RS19275 (WP_014747358.1, 208 aa)
  GTP + H2O = 7,8-dihydroneopterin 3'-triphosphate + formate + H(+)
- FolE2, GTP cyclohydrolase II (COG1469; EC 3.5.4.16): TMO_RS02690 (WP_014744045.1, 300 aa)
  GTP + H2O = 7,8-dihydroneopterin 3'-triphosphate + formate + H(+)
- FolB, Dihydroneopterin aldolase (COG1539; EC 4.1.2.25): TMO_RS24445 (WP_014747728.1, 135 aa)
  7,8-dihydroneopterin = 6-hydroxymethyl-7,8-dihydropterin + glycolaldehyde
- FolK, 7,8-dihydro-6-hydroxymethylpterin-pyrophosphokinase (COG0801; EC 2.7.6.3): TMO_RS07990 (WP_228382281.1, 203 aa)
  6-hydroxymethyl-7,8-dihydropterin + ATP = (7,8-dihydropterin-6-yl)methyl diphosphate + AMP + H(+)
- FolP, Dihydropteroate synthase (COG0294; EC 2.5.1.15): TMO_RS04590 (WP_014744430.1, 401 aa)
  (7,8-dihydropterin-6-yl)methyl diphosphate + 4-aminobenzoate = 7,8-dihydropteroate + diphosphate
- FolC, Folylpolyglutamate synthase/Dihydrofolate synthase (COG0285; EC 6.3.2.12;EC 6.3.2.17): TMO_RS16325 (WP_014746752.1, 445 aa), TMO_RS29580 (WP_014746755.1, 440 aa)
  7,8-dihydropteroate + L-glutamate + ATP = 7,8-dihydrofolate + ADP + phosphate + H(+); (6S)-5,6,7,8-tetrahydrofolyl-(gamma-L-Glu)(n) + L-glutamate + ATP = (6S)-5,6,7,8-tetrahydrofolyl-(gamma-L-Glu)(n+1) + ADP + phosphate + H(+)
Not found in this genome: NIF3 (COG0327), PhoA (COG1785), FolA (COG0262)

Pathway or system: Folate biosynthesis.
